Asparagine biosynthesis in Renibacterium salmoninarum ATCC 33209

Genome GCF_000018885.1 (Actinomycetota); 1 of 2 orthologous groups present.

- AsnB, Asparagine synthetase B (glutamine-hydrolyzing) (COG0367; EC 6.3.5.4): RSAL33209_RS08855 (WP_012245407.1, 888 aa), RSAL33209_RS11925 (WP_233494196.1, 157 aa), RSAL33209_RS11930 (WP_041684755.1, 291 aa)
  L-aspartate + L-glutamine + ATP + H2O = L-asparagine + L-glutamate + AMP + diphosphate + H(+)
Not found in this genome: AsnA (COG2502)
